Protein modification > glycosylation > N-linked glycosylation > complex N-glycan maturation > class-II glucosidase II heterodimer > subunit alpha
Zea mays, MapMan bin assignment (PLAZA 5.0)

Identifier: 18.1.1.6.2.1
Parent bin: Protein modification > glycosylation > N-linked glycosylation > complex N-glycan maturation > class-II glucosidase II heterodimer

Genes assigned to this bin (2):
- LOC100279293 (uncharacterized LOC100279293)
- LOC100383593 (putative glucan 13-alpha-glucosidase)
